L-proline degradation into L-glutamate in Nocardia nova

Class: Amino-acid degradation. Proteins placed by automatic annotation (unreviewed entries).

Sub-pathway: L-glutamate from L-proline
Step 1 of 2: proline dehydrogenase (EC 1.5.5.2). Genes: C5F51_26905 (A0A2S5ZZK6)
  L-proline + a quinone = (S)-1-pyrroline-5-carboxylate + a quinol + H(+) [RHEA:23784]
Step 2 of 2: L-glutamate gamma-semialdehyde dehydrogenase (EC 1.2.1.88). Genes: pruA (C5F51_26900, A0A2S5ZZJ4)
  L-glutamate 5-semialdehyde + NAD(+) + H2O = L-glutamate + NADH + 2 H(+) [RHEA:30235]
